Organism: Anoxybacillus thermarum. Proteins placed by automatic annotation (unreviewed entries).

Sub-pathway: UMP from uracil
Step 1 of 1: uracil phosphoribosyltransferase (EC 2.4.2.9). Genes: upp (LH47_02585, A0A0D0RXE1)
  UMP + diphosphate = 5-phospho-alpha-D-ribose 1-diphosphate + uracil [RHEA:13017]

Sub-pathway: UMP from uridine
Step 1 of 1: uridine/cytidine kinase (EC 2.7.1.48). Genes: udk (LH47_01403, A0A0D0RYX3)
  cytidine + ATP = CMP + ADP + H(+) [RHEA:24674]
  uridine + ATP = UMP + ADP + H(+) [RHEA:16825]

Pathway: UMP biosynthesis via salvage pathway (pyrimidine metabolism) in Anoxybacillus thermarum.
